A KEGG organism pathway
Organism: Alligator mississippiensis (American alligator) (Eukaryotes > Animals > Reptiles > Crocodylia)
Projected from a reference pathway through KEGG orthologs, so not all of it need apply to this organism.

## Genes
* DHFR (102561865): dihydrofolate reductase [K00287; EC 1.5.1.3]
* MTHFD1 (102576903): methylenetetrahydrofolate dehydrogenase, cyclohydrolase and formyltetrahydrofolate synthetase 1 [K00288; EC 1.5.1.5, 3.5.4.9, 6.3.4.3]
* BHMT (102561209): betaine--homocysteine S-methyltransferase 1 [K00544; EC 2.1.1.5]
* MTR (102562610): 5-methyltetrahydrofolate-homocysteine methyltransferase [K00548; EC 2.1.1.13]
* TYMS (102558379): thymidylate synthase [K00560; EC 2.1.1.45]
* SHMT2 (102559094): glycine hydroxymethyltransferase [K00600; EC 2.1.2.1]
* SHMT1 (102575633): glycine hydroxymethyltransferase [K00600; EC 2.1.2.1]
* FPGS (109280255): folylpolyglutamate synthase [K01930; EC 6.3.2.17]
* MTHFS (106737244): 5-formyltetrahydrofolate cyclo-ligase [K01934; EC 6.3.3.2]
* SLCO1B1 (102561018): solute carrier organic anion transporter family, member 1B [K05043]
* ABCC1 (102573783): ATP-binding cassette, subfamily C (CFTR/MRP), member 1 [K05665; EC 7.6.2.3]
* ABCC2 (102568179): ATP-binding cassette, subfamily C (CFTR/MRP), member 2 [K05666]
* CACNA1G (102575033): ATP-binding cassette, subfamily C (CFTR/MRP), member 3 [K05667]
* ABCC5 (106737004): ATP-binding cassette, subfamily C (CFTR/MRP), member 5 [K05668]
* ABCC4 (102574004): ATP-binding cassette, subfamily C (CFTR/MRP), member 4 [K05673]
* ABCG2 (102562717): ATP-binding cassette sub-family G member 2 [K05681]
* ABCG2 (102562948): ATP-binding cassette sub-family G member 2 [K05681]
* 102563182: ATP-binding cassette sub-family G member 2 [K05681]
* 102573098: solute carrier family 22 member 6 [K08203]
* 102573333: solute carrier family 22 member 6-A [K08203]
* 102557786: folate receptor alpha-like [K13649]
* RBP (102558258): riboflavin-binding protein [K13649]
* 102562241: folate receptor alpha-like [K13649]
* FOLR1 (102562970): folate receptor gamma [K13649]
* 102577368: folate receptor alpha [K13649]
* RTBDN (109286174): riboflavin-binding protein-like [K13649]
* SLCO2B1 (102563247): solute carrier organic anion transporter family, member 2B [K14352]
* FOLH1B (102569346): putative N-acetylated-alpha-linked acidic dipeptidase [K14592; EC 3.4.17.21]
* SLC19A1 (102562895): solute carrier family 19 (folate transporter), member 1 [K14609]
* SLC46A1 (102576403): MFS transporter, PCFT/HCP family, solute carrier family 46 (folate transporter), member 1 [K14613]
* MTHFR (102573230): methylenetetrahydrofolate reductase (NADPH) [K25004; EC 1.5.1.53]

The pathway described above: Folate transport and metabolism - Alligator mississippiensis (American alligator)
KEGG pathway amj04981
Class: Organismal Systems > Digestive system
